# Protein biosynthesis > aminoacyl-tRNA synthetase activities > proline-tRNA ligase

Organism: Carpinus fangiana
Source: MapMan bin assignment (PLAZA 5.0)

Genes assigned to this bin (3):
- Cfa004912
- Cfa016279
- Cfa023476

Identifier: 17.2.17
Parent bin: Protein biosynthesis > aminoacyl-tRNA synthetase activities
